Gemmobacter-aquarius (paromita98/RECONSTRUCTION-OF-GENOME-SCALE-METABOLIC-MODEL): CARBOX-HYDROX-BUT-CYC
Organism: Paragemmobacter aquarius
61 reactions and 14 genes.

- NAD + L-Malate <=> H+ + NADH + Oxaloacetate in the cytosol. (S)-malate:NAD+ oxidoreductase (EC 1.1.1.37), encoded by NZ_CP028918_1_2715142_2716008.
- L-Malate <=> H2O + Fumarate in the cytosol. (S)-malate hydro-lyase (fumarate-forming) (EC 4.2.1.2), encoded by NZ_CP028918_1_2397657_2399033.
- Fumarate + Menaquinol 8 => Succinate + Menaquinone 8 in the cytosol. fumarate reductase (EC 1.3.5.1), encoded by NZ_CP028918_1_2706923_2706237.
- ATP + CoA + Succinate <=> Phosphate + ADP + Succinyl-CoA in the cytosol. Succinate:CoA ligase (ADP-forming) (EC 6.2.1.5), encoded by (NZ_CP028918_1_2717133_2718323 or NZ_CP028918_1_3345120_3346265) and (NZ_CP028918_1_2719524_2720243 or NZ_CP028918_1_299156_299824 or NZ_CP028918_1_3346304_3347182).
- H+ + NADPH + Succinyl-CoA <=> NADP + CoA + 4-Oxobutanoate in the cytosol. succinate-semialdehyde:NADP+ oxidoreductase (CoA-acylating) (EC 1.2.1.76), no gene assigned.
- Fumarate [cytosol] + mql7 [extracellular space] <=> Succinate [cytosol] + Menaquinone 7 [extracellular space]. succinate dehydrogenase (menaquinol 7:0 proton) (EC 1.3.5.1), encoded by NZ_CP028918_1_2706923_2706237.
- Fumarate + 2-Demethylmenaquinol 8 => Succinate + 2-Demethylmenaquinone 8 in the cytosol. fumarate reductase (EC 1.3.5.1), encoded by NZ_CP028918_1_2706923_2706237.
- Fumarate + Menaquinol6 => Succinate + Menaquinone6 in the cytosol. fumarate reductase (EC 1.3.5.1, 1.3.5.4), encoded by NZ_CP028918_1_2706923_2706237.
- Fumarate [cytosol] + methymenaquinol 7 [extracellular space] => Succinate [cytosol] + methylmenaquinone 7 [extracellular space]. succinate dehydrogenase (methylmenaquinol 7: 0proton) (EC 1.3.5.1), encoded by NZ_CP028918_1_2706923_2706237.
- NAD + (S)-3-Hydroxybutyryl-CoA <=> H+ + NADH + Acetoacetyl-CoA in the cytosol. (S)-3-Hydroxybutanoyl-CoA:NAD+ oxidoreductase (EC 1.1.1.35), encoded by NZ_CP028918_1_3273665_3275830.
- 2 Acetyl-CoA <=> CoA + Acetoacetyl-CoA in the cytosol. Acetyl-CoA:acetyl-CoA C-acetyltransferase (EC 2.3.1.9), encoded by NZ_CP028918_1_103069_101873 or NZ_CP028918_1_300559_301755 or NZ_CP028918_1_3120854_3119691 or NZ_CP028918_1_3271499_3272707.
- H+ + ATP + CoA + Itaconate <=> Phosphate + ADP + Itaconyl-CoA in the cytosol. Itaconate:CoA ligase (ADP-forming) (EC 6.2.1.5), encoded by (NZ_CP028918_1_2717133_2718323 or NZ_CP028918_1_3345120_3346265) and (NZ_CP028918_1_2719524_2720243 or NZ_CP028918_1_299156_299824 or NZ_CP028918_1_3346304_3347182).
- 3-Hydroxypropanoyl-CoA <=> H2O + Acrylyl-CoA in the cytosol. 3-Hydroxypropionyl-CoA hydro-lyase (EC 4.2.1.17), encoded by NZ_CP028918_1_3273665_3275830.
- 3-Hydroxyisovaleryl-CoA <=> H2O + H+ + Dimethylacryloyl-CoA in the cytosol. 3-Hydroxyisopentyl-CoA hydro-lyase (EC 4.2.1.17), encoded by NZ_CP028918_1_3273665_3275830.
- (S)-3-Hydroxydodecanoyl-CoA <=> H2O + (2E)-Dodecenoyl-CoA in the cytosol. (S)-3-Hydroxydodecanoyl-CoA hydro-lyase (EC 4.2.1.17), encoded by NZ_CP028918_1_3273665_3275830.
- 2-methyl-3-hydroxy-butyryl-CoA <=> H2O + Tiglyl-CoA in the cytosol. (2S,3S)-3-Hydroxy-2-methylbutanoyl-CoA hydro-liase (EC 4.2.1.17), encoded by NZ_CP028918_1_3273665_3275830.
- H2O + H+ + Tiglyl-CoA <=> 3-Hydroxy-2-methyl-butyryl-CoA in the cytosol. Enoyl-CoA-hydratase-1 (EC 4.2.1.17), encoded by NZ_CP028918_1_3273665_3275830.
- H2O + Methacrylyl-CoA <=> (S)-3-Hydroxyisobutyryl-CoA in the cytosol. (S)-3-Hydroxyisobutyryl-CoA hydro-lyase (EC 4.2.1.17), encoded by NZ_CP028918_1_3273665_3275830.
- NAD + (S)-3-Hydroxyhexadecanoyl-CoA <=> H+ + NADH + 3-Oxopalmitoyl-CoA in the cytosol. (S)-3-Hydroxyhexadecanoyl-CoA:NAD+ oxidoreductase (EC 1.1.1.35), encoded by NZ_CP028918_1_3273665_3275830.
- (S)-3-Hydroxyhexadecanoyl-CoA <=> H2O + (2E)-Hexadecenoyl-CoA in the cytosol. (S)-3-Hydroxyhexadecanoyl-CoA hydro-lyase (EC 4.2.1.17), encoded by NZ_CP028918_1_3273665_3275830.
- NAD + (S)-3-Hydroxydodecanoyl-CoA <=> H+ + NADH + 3-Oxododecanoyl-CoA in the cytosol. (S)-3-Hydroxydodecanoyl-CoA:NAD+ oxidoreductase (EC 1.1.1.35), encoded by NZ_CP028918_1_3273665_3275830.
- NAD + (S)-Hydroxydecanoyl-CoA <=> H+ + NADH + 3-Oxodecanoyl-CoA in the cytosol. (S)-Hydroxydecanoyl-CoA:NAD+ oxidoreductase (EC 1.1.1.35), encoded by NZ_CP028918_1_3273665_3275830.
- (S)-Hydroxydecanoyl-CoA <=> H2O + (2E)-Decenoyl-CoA in the cytosol. (S)-Hydroxydecanoyl-CoA hydro-lyase (EC 4.2.1.17), encoded by NZ_CP028918_1_3273665_3275830.
- NAD + (S)-Hydroxyoctanoyl-CoA <=> H+ + NADH + 3-Oxooctanoyl-CoA in the cytosol. (S)-Hydroxyoctanoyl-CoA:NAD+ oxidoreductase (EC 1.1.1.35), encoded by NZ_CP028918_1_3273665_3275830.
- (S)-Hydroxyoctanoyl-CoA <=> H2O + (2E)-Octenoyl-CoA in the cytosol. (S)-Hydroxyoctanoyl-CoA hydro-lyase (EC 4.2.1.17), encoded by NZ_CP028918_1_3273665_3275830.
- NAD + (S)-Hydroxyhexanoyl-CoA <=> H+ + NADH + 3-Oxohexanoyl-CoA in the cytosol. (S)-Hydroxyhexanoyl-CoA:NAD+ oxidoreductase (EC 1.1.1.35), encoded by NZ_CP028918_1_3273665_3275830.
- Acetyl-CoA + Butyryl-CoA <=> CoA + 3-Oxohexanoyl-CoA in the cytosol. butanoyl-CoA:acetyl-CoA C-butanoyltransferase (EC 2.3.1.9, 2.3.1.16), no gene assigned.
- (S)-Hydroxyhexanoyl-CoA <=> H2O + (2E)-Hexenoyl-CoA in the cytosol. (S)-Hydroxyhexanoyl-CoA hydro-lyase (EC 4.2.1.17), encoded by NZ_CP028918_1_3273665_3275830.
- NAD + 3alpha,7alpha,24-Trihydroxy-5beta-cholestanoyl-CoA <=> H+ + NADH + 3alpha,7alpha-Dihydroxy-5beta-24-oxocholestanoyl-CoA in the cytosol. 3alpha,7alpha,24-trihydroxy-5beta-cholestanoyl-CoA:NAD+ oxidoreductase (EC 1.1.1.35), encoded by NZ_CP028918_1_3273665_3275830.
- NAD + 3alpha,7alpha,12alpha,24-Tetrahydroxy-5beta-cholestanoyl-CoA <=> H+ + NADH + 3alpha,7alpha,12alpha-Trihydroxy-5beta-24-oxocholestanoyl-CoA in the cytosol. 3alpha,7alpha,12alpha,24-tetrahydroxy-5beta-cholestanoyl-CoA:NAD+ oxidoreductase (EC 1.1.1.35), encoded by NZ_CP028918_1_3273665_3275830.
- NAD + (24R,25R)-3alpha,7alpha,12alpha,24-Tetrahydroxy-5beta-cholestan-26- oyl-CoA <=> H+ + NADH + 3alpha,7alpha,12alpha-Trihydroxy-5beta-24-oxocholestanoyl-CoA in the cytosol. 3alpha,7alpha,12alpha,24-tetrahydroxy-5beta-cholestanoyl-CoA:NAD+ oxidoreductase (EC 1.1.1.35), encoded by NZ_CP028918_1_3273665_3275830.
- NAD + (Hydroxymethylphenyl)succinyl-CoA <=> H+ + NADH + Benzoylsuccinyl-CoA in the cytosol. (3S)-3-Hydroxyacyl-CoA:NAD+ oxidoreductase (EC 1.1.1.35), encoded by NZ_CP028918_1_3273665_3275830.
- H2O + cis-2-Methyl-5-isopropylhexa-2,5-dienoyl-CoA <=> 3-Hydroxy-2,6-dimethyl-5-methylene-heptanoyl-CoA in the cytosol. cis-2-Methyl-5-isopropylhexa-2,5-dienoyl-CoA hydro-lyase (EC 4.2.1.17), encoded by NZ_CP028918_1_3273665_3275830.
- H2O + trans-2-Methyl-5-isopropylhexa-2,5-dienoyl-CoA <=> 3-Hydroxy-2,6-dimethyl-5-methylene-heptanoyl-CoA in the cytosol. trans-2-Methyl-5-isopropylhexa-2,5-dienoyl-CoA hydro-lyase (EC 4.2.1.17), encoded by NZ_CP028918_1_3273665_3275830.
- H+ + NADH + 3-Oxoadipyl-CoA => NAD + (3S)-3-Hydroxyadipyl-CoA in the cytosol. (S)-3-hydroxyacyl-CoA:NAD+ oxidoreductase (EC 1.1.1.35), encoded by NZ_CP028918_1_3273665_3275830.
- H2O + 5-Carboxy-2-pentenoyl-CoA <=> H+ + (3S)-3-Hydroxyadipyl-CoA in the cytosol. (3S)-3-hydroxyacyl-CoA hydro-lyase (EC 4.2.1.17), encoded by NZ_CP028918_1_3273665_3275830.
- NAD + (S)-3-Hydroxyacyl-CoA <=> H+ + NADH + 3-Oxoacyl-CoA in the cytosol. (3S)-3-Hydroxyacyl-CoA:NAD+ oxidoreductase (EC 1.1.1.35), encoded by NZ_CP028918_1_3273665_3275830.
- (S)-3-Hydroxyacyl-CoA <=> H2O + trans-2-Enoyl-CoA in the cytosol. (3S)-3-Hydroxyacyl-CoA hydro-lyase (EC 4.2.1.17), encoded by NZ_CP028918_1_3273665_3275830.
- (R)-3-Hydroxyacyl-CoA <=> H2O + cis-2,3-Dehydroacyl-CoA in the cytosol. (3R)-3-Hydroxyacyl-CoA hydro-lyase (EC 4.2.1.17), encoded by NZ_CP028918_1_3273665_3275830.
- H+ + NADH + 3-Oxotetradecanoyl-CoA => NAD + (S)-3-Hydroxytetradecanoyl-CoA in the cytosol. (S)-3-Hydroxytetradecanoyl-CoA:NAD+ oxidoreductase (EC 1.1.1.35), encoded by NZ_CP028918_1_3273665_3275830.
- (S)-3-Hydroxytetradecanoyl-CoA <=> H2O + (2E)-Tetradecenoyl-CoA in the cytosol. (S)-3-Hydroxytetradecanoyl-CoA hydro-lyase (EC 4.2.1.17), encoded by NZ_CP028918_1_3273665_3275830.
- 3-Hydroxy-OPC8-CoA <=> H2O + trans-2-Enoyl-OPC8-CoA in the cytosol. rxn07679 (EC 4.2.1.17), encoded by NZ_CP028918_1_3273665_3275830.
- NAD + 3-Hydroxy-OPC8-CoA <=> H+ + NADH + 3-Oxo-OPC8-CoA in the cytosol. rxn07680 (EC 1.1.1.35), encoded by NZ_CP028918_1_3273665_3275830.
- 3-Hydroxy-OPC6-CoA <=> H2O + trans-2-Enoyl-OPC6-CoA in the cytosol. rxn07683 (EC 4.2.1.17), encoded by NZ_CP028918_1_3273665_3275830.
- NAD + 3-Hydroxy-OPC6-CoA <=> H+ + NADH + 3-Oxo-OPC6-CoA in the cytosol. rxn07684 (EC 1.1.1.35), encoded by NZ_CP028918_1_3273665_3275830.
- 3-Hydroxy-OPC4-CoA <=> H2O + trans-2-Enoyl-OPC4-CoA in the cytosol. rxn07687 (EC 4.2.1.17), encoded by NZ_CP028918_1_3273665_3275830.
- NAD + 3-Hydroxy-OPC4-CoA <=> H+ + NADH + 3-Oxo-OPC4-CoA in the cytosol. rxn07688 (EC 1.1.1.35), encoded by NZ_CP028918_1_3273665_3275830.
- H2O + (2E)-5-Methylhexa-2,4-dienoyl-CoA <=> 3-Hydroxy-5-methylhex-4-enoyl-CoA in the cytosol. 3-hydroxy-5-methylhex-4-enoyl-CoA hydro-lyase (EC 4.2.1.17), encoded by NZ_CP028918_1_3273665_3275830.
- NAD + 3-Hydroxy-5-methylhex-4-enoyl-CoA <=> H+ + NADH + 5-Methyl-3-oxo-4-hexenoyl-CoA in the cytosol. 3-hydroxy-5-methylhex-4-enoyl-CoA:NAD+ oxidoreductase (EC 1.1.1.35), encoded by NZ_CP028918_1_3273665_3275830.
- (S)-3-Hydroxyoctadecanoyl-CoA <=> H2O + (2E)-Octadecenoyl-CoA in the cytosol. 3-hydroxyacyl-CoA dehydratase (3-hydroxyoctadecanoyl-CoA) (EC 4.2.1.17), encoded by NZ_CP028918_1_3273665_3275830.
- NAD + (S)-3-Hydroxyoctadecanoyl-CoA => H+ + NADH + 3-Oxostearoyl-CoA in the cytosol. 3-hydroxyacyl-CoA dehydrogenase (3-oxooctadecanoyl-CoA) (EC 1.1.1.35), encoded by NZ_CP028918_1_3273665_3275830.
- H2O + H+ + Methacrylyl-CoA <=> 3-Hydroxyisobutyryl-CoA in the cytosol. Enoyl-CoA hydratase (EC 4.2.1.17), encoded by NZ_CP028918_1_3273665_3275830.
- NAD + (2R)-3-hydroxy-2-methylpropanoate <=> H+ + NADH + (2S)-2-methyl-3-oxopropanoate in the cytosol. 3-Hydroxy-2-methylpropanoate:NAD+ oxidoreductase (EC 1.1.1.35), encoded by NZ_CP028918_1_3273665_3275830.
- ATP + CoA + 4-Hydroxybutanoate => PPi + H+ + AMP + 4-Hydroxybutyryl-CoA in the cytosol. 4-hydroxybutyrate:CoA ligase (AMP-forming) (EC 6.2.1.40), encoded by NZ_CP028918_1_2679812_2681389.
- 4-Hydroxybutyryl-CoA => H2O + 3-Butenoyl-CoA in the cytosol. 4-hydroxybutanoyl-CoA hydro-lyase (EC 4.2.1.120), no gene assigned.
- 4-Hydroxybutyryl-CoA => H2O + Crotonyl-CoA in the cytosol. 4-hydroxybutanoyl-CoA dehydratase (EC 4.2.1.120), no gene assigned.
- H2O + Pyruvate + ATP => Phosphate + 3 H+ + AMP + Phosphoenolpyruvate in the cytosol. ATP:pyruvate,water phosphotransferase (EC 2.7.9.2), no gene assigned.
- H2O + CO2 + Phosphoenolpyruvate => Phosphate + H+ + Oxaloacetate in the cytosol. phosphate:oxaloacetate carboxy-lyase (adding phosphate;phosphoenolpyruvate-forming) (EC 4.1.1.31), no gene assigned.
- H+ + CO2 + Acetyl-CoA + 2 Reducedferredoxin <=> Pyruvate + CoA + 2 Oxidizedferredoxin in the cytosol. pyruvate ferredoxin oxidoreductase (EC 1.2.7.1, 1.2.7.2), no gene assigned.
- 2 H+ + Pyruvate + CoA + FMN => CO2 + Acetyl-CoA + FMNH2 in the cytosol. PDH2 (EC 1.2.7.1, 1.2.7.2), no gene assigned.
- CoA + 2-Oxobutyrate + 2 Oxidizedferredoxin => H+ + CO2 + Propionyl-CoA + 2 Reducedferredoxin in the cytosol. 2-oxobutanoate:ferredoxin 2-oxidoreductase (CoA-propionylating) (EC 1.2.7.1, 1.2.7.2), no gene assigned.

Genes: NZ_CP028918_1_103069_101873, NZ_CP028918_1_300559_301755, NZ_CP028918_1_3120854_3119691, NZ_CP028918_1_3271499_3272707, NZ_CP028918_1_2715142_2716008, NZ_CP028918_1_2717133_2718323, NZ_CP028918_1_3345120_3346265, NZ_CP028918_1_2719524_2720243, NZ_CP028918_1_299156_299824, NZ_CP028918_1_3346304_3347182, NZ_CP028918_1_2397657_2399033, NZ_CP028918_1_3273665_3275830, NZ_CP028918_1_2706923_2706237, NZ_CP028918_1_2679812_2681389